Organism: Rattus norvegicus (translated from human by orthology)
Modification: phosphorylation
Evidence: text mining, prediction, high-throughput screens or automatic expansion of pathway diagrams; not curated as such by hand; the effect may be indirect

Proteins and sites reported downstream:
1. Chek1: Ser345 [PhosphoNetworks]
2. Prkaca: Thr198 [PhosphoNetworks]
3. Ruvbl1: Thr153 [PhosphoNetworks]

Upstream protein: Tesk2
Protein name: Dual specificity testis-specific protein kinase 2